Methionine biosynthesis in Entomobacter blattae G55GP

Genome GCF_014672835.1 (Alphaproteobacteria); 7 of 10 orthologous groups present.

- ThrA, Homoserine dehydrogenase (COG0460; EC 1.1.1.3): JGUZn3_RS10460 (WP_238996810.1, 453 aa)
- MetC, Cystathionine gamma-synthase (COG0626; EC 2.5.1.48): JGUZn3_RS07700 (WP_203414866.1, 404 aa), JGUZn3_RS10135 (WP_203413394.1, 399 aa)
- MET2, Homoserine O-acetyltransferase (COG2021; EC 2.3.1.31): JGUZn3_RS08080 (WP_203413046.1, 374 aa)
- MetE, Methionine synthase II (cobalamin-independent) (COG0620; EC 2.1.1.14): JGUZn3_RS10305 (WP_203413426.1, 762 aa)
- MetH1, Methionine synthase I (cobalamin-dependent), methyltransferase domain (COG0646; EC 2.1.1.13): JGUZn3_RS04850 (WP_203414545.1, 1169 aa)
- MetH2, Methionine synthase I, cobalamin-binding domain (COG1410; EC 2.1.1.13): JGUZn3_RS04850 (WP_203414545.1, 1169 aa)
- MetK, S-adenosylmethionine synthetase (COG0192; EC 2.5.1.6): JGUZn3_RS02740 (WP_203414218.1, 395 aa)
Not found in this genome: MetA (COG1897), MET17 (COG2873), MetK2 (COG1812)
